Methane metabolism in Pyrolobus fumarii 1A
Subsystem of KBase model GCF_000223395.1, a genome-scale metabolic model of Pyrolobus fumarii 1A. It holds 3 reactions and 2 genes.
The model file names no subsystems; reactions are grouped by the subsystem or pathway that their identifiers have in BiGG, VMH, KEGG or MetaCyc, so a group may be only a fragment of its pathway.

1. D-Fructose-1,6-bisphosphate 1-phosphohydrolase (rxn00549_c0), EC 3.1.3.11
   H2O + D-fructose-1,6-bisphosphate <-> Phosphate + D-fructose-6-phosphate  (cytosol)
   Genes: fbp

2. D-arabino-hex-3-ulose-6-phosphate isomerase (rxn03644_c0), EC 5.3.1.27
   D-arabino-6-Phospho-hex-3-ulose <-> D-fructose-6-phosphate  (cytosol)
   Genes: hxlB

3. D-fructose-1,6-bisphosphate D-glyceraldehyde-3-phosphate-lyase (glycerone-phosphate-forming) (rxn00786_c0), EC 4.1.2.13
   D-fructose-1,6-bisphosphate -> Glycerone-phosphate + Glyceraldehyde3-phosphate  (cytosol)